MapMan bin: Chromatin organisation > post-translational histone modification > histone phosphorylation
Species: Miscanthus sinensis
Database: MapMan bin assignment (PLAZA 5.0)
Identifier: 12.3.5
Parent bin: Chromatin organisation > post-translational histone modification
Child terms with annotated genes: Chromatin organisation > post-translational histone modification > histone phosphorylation > protein kinase (AURORA) (7); Chromatin organisation > post-translational histone modification > histone phosphorylation > protein kinase (MLK) (13); Chromatin organisation > post-translational histone modification > histone phosphorylation > protein kinase (Haspin) (1)

Chromatin organisation > post-translational histone modification > histone phosphorylation > protein kinase (AURORA) (7):
- Misin02G056300
- Misin05G036500
- Misin06G027700
- Misin07G408200
- Misin08G201900
- Misin16G023600
- Misin17G026600

Chromatin organisation > post-translational histone modification > histone phosphorylation > protein kinase (MLK) (13):
- Misin02G037200
- Misin03G040300
- Misin04G048900
- Misin05G031500
- Misin05G273600
- Misin05G287100
- Misin06G009400
- Misin06G253700
- Misin15G198700
- Misin16G085300
- Misin17G089300
- MisinT075500
- MisinT243000

Chromatin organisation > post-translational histone modification > histone phosphorylation > protein kinase (Haspin) (1):
Misin03G362700
